Regulon: AA53G01387 targets
Species: Aethionema arabicum
Database: PlantRegMap
Method: promoter scan with the factor's binding motif, no further support

Genes with the motif in their promoter (1027):
AA102G00014, AA102G00015, AA102G00026, AA102G00050, AA102G00111, AA102G00119, AA102G00129, AA102G00138, AA102G00139, AA102G00159, AA102G00183, AA102G00193, AA102G00194, AA102G00207, AA102G00210, AA102G00214, AA102G00223, AA102G00225, AA102G00246, AA102G00263, AA102G00278, AA102G00342, AA1035G00001, AA105G00003, AA105G00013,
AA105G00026, AA106G00006, AA10G00025, AA10G00048, AA10G00151, AA10G00153, AA10G00188, AA10G00202, AA10G00208, AA10G00246, AA10G00289, AA10G00291, AA10G00292, AA10G00367, AA10G00417, AA10G00426, AA10G00466, AA10G00473, AA112G00007, AA114G00001, AA114G00003, AA114G00009, AA1165G00002, AA116G00007, AA116G00011,
AA116G00014, AA1173G00002, AA118G00008, AA118G00014, AA118G00026, AA118G00028, AA118G00029, AA118G00030, AA118G00034, AA118G00063, AA118G00074, AA119G00002, AA119G00018, AA119G00024, AA11G00028, AA11G00058, AA120G00013, AA120G00015, AA121G00010, AA122G00012, AA1237G00001, AA123G00125, AA123G00128, AA123G00177, AA125G00001,
AA125G00014, AA127G00006, AA128G00005, AA128G00008, AA12G00060, AA12G00063, AA12G00064, AA12G00095, AA12G00096, AA12G00128, AA12G00162, AA12G00163, AA12G00174, AA12G00181, AA12G00218, AA131G00034, AA131G00072, AA132G00006, AA133G00008, AA134G00025, AA134G00043, AA137G00005, AA13G00036, AA13G00081, AA13G00084,
AA13G00090, AA13G00105, AA13G00119, AA13G00135, AA13G00136, AA13G00137, AA140G00005, AA148G00002, AA14G00003, AA14G00027, AA14G00037, AA14G00041, AA14G00051, AA150G00004, AA154G00006, AA15G00039, AA15G00042, AA15G00061, AA15G00099, AA15G00100, AA15G00126, AA15G00144, AA15G00166, AA15G00171, AA15G00188,
AA15G00266, AA15G00288, AA15G00314, AA15G00322, AA163G00012, AA168G00044, AA169G00006, AA16G00004, AA16G00014, AA16G00023, AA16G00030, AA16G00041, AA16G00043, AA16G00050, AA16G00052, AA16G00087, AA16G00102, AA16G00108, AA16G00109, AA170G00003, AA172G00009, AA176G00005, AA17G00055, AA17G00056, AA17G00064,
AA17G00067, AA17G00093, AA17G00098, AA17G00114, AA17G00134, AA180G00001, AA181G00001, AA188G00002, AA18G00019, AA18G00020, AA18G00050, AA18G00056, AA18G00114, AA18G00156, AA18G00171, AA18G00186, AA18G00187, AA18G00188, AA18G00220, AA18G00223, AA18G00234, AA18G00243, AA1941G00001, AA198G00005, AA198G00006,
AA198G00025, AA19G00037, AA19G00038, AA19G00068, AA19G00174, AA19G00179, AA19G00189, AA19G00191, AA19G00242, AA19G00300, AA19G00343, AA19G00347, AA19G00420, AA1G00001, AA1G00037, AA1G00045, AA1G00080, AA1G00125, AA200G00002, AA204G00002, AA205G00006, AA207G00004, AA20G00005, AA20G00009, AA20G00025,
AA20G00071, AA20G00099, AA20G00101, AA20G00127, AA2131G00001, AA217G00003, AA219G00008, AA21G00004, AA21G00010, AA21G00011, AA21G00034, AA21G00035, AA21G00036, AA21G00057, AA21G00100, AA21G00104, AA21G00115, AA21G00176, AA21G00183, AA21G00213, AA21G00252, AA21G00293, AA21G00295, AA21G00300, AA21G00322,
AA21G00346, AA21G00351, AA21G00358, AA21G00368, AA21G00379, AA21G00417, AA21G00421, AA21G00444, AA21G00447, AA21G00451, AA21G00454, AA21G00459, AA221G00006, AA221G00007, AA224G00007, AA227G00003, AA228G00009, AA228G00010, AA22G00021, AA22G00022, AA22G00060, AA22G00099, AA22G00113, AA231G00002, AA237G00004,
AA23G00034, AA23G00044, AA23G00074, AA23G00075, AA23G00082, AA23G00090, AA23G00098, AA24G00045, AA24G00047, AA24G00048, AA253G00004, AA25G00059, AA25G00075, AA25G00084, AA25G00160, AA25G00161, AA268G00004, AA26G00002, AA26G00068, AA26G00080, AA26G00081, AA26G00089, AA26G00099, AA26G00108, AA26G00115,
AA26G00134, AA26G00166, AA26G00173, AA26G00186, AA26G00224, AA26G00225, AA26G00229, AA26G00342, AA26G00352, AA26G00358, AA26G00359, AA26G00376, AA26G00379, AA26G00382, AA26G00398, AA26G00494, AA26G00514, AA26G00533, AA26G00562, AA26G00576, AA26G00622, AA26G00633, AA26G00634, AA26G00642, AA26G00672,
AA26G00674, AA26G00703, AA26G00709, AA26G00710, AA26G00716, AA26G00736, AA26G00774, AA26G00804, AA26G00808, AA26G00815, AA26G00816, AA26G00820, AA272G00001, AA276G00003, AA27G00036, AA27G00057, AA27G00204, AA287G00001, AA287G00003, AA289G00003, AA289G00004, AA28G00002, AA28G00011, AA28G00035, AA290G00002,
AA295G00001, AA29G00034, AA29G00102, AA29G00242, AA29G00250, AA29G00251, AA29G00273, AA29G00292, AA2G00035, AA2G00050, AA2G00073, AA2G00078, AA2G00090, AA2G00163, AA2G00178, AA2G00179, AA2G00183, AA2G00188, AA2G00194, AA2G00210, AA2G00212, AA303G00008, AA30G00020, AA30G00028, AA30G00033,
AA30G00036, AA30G00046, AA30G00047, AA30G00071, AA30G00165, AA30G00173, AA30G00249, AA30G00330, AA30G00339, AA30G00346, AA30G00359, AA30G00365, AA30G00376, AA30G00377, AA31G00023, AA31G00027, AA31G00032, AA31G00074, AA31G00133, AA31G00135, AA31G00158, AA31G00176, AA31G00183, AA31G00184, AA31G00188,
AA31G00215, AA31G00216, AA31G00229, AA31G00285, AA31G00289, AA31G00299, AA31G00308, AA31G00309, AA31G00311, AA31G00320, AA31G00333, AA31G00421, AA31G00434, AA31G00448, AA31G00454, AA31G00473, AA31G00476, AA31G00487, AA31G00503, AA31G00555, AA31G00560, AA31G00567, AA31G00598, AA31G00599, AA31G00603,
AA31G00693, AA31G00698, AA31G00781, AA31G00789, AA31G00813, AA31G00831, AA31G00858, AA31G00872, AA31G00873, AA31G00883, AA329G00001, AA32G00018, AA32G00092, AA32G00123, AA32G00163, AA32G00165, AA32G00185, AA32G00210, AA32G00221, AA32G00243, AA32G00281, AA32G00351, AA32G00358, AA32G00379, AA32G00390,
AA32G00400, AA32G00409, AA32G00414, AA32G00428, AA32G00475, AA32G00479, AA32G00491, AA32G00512, AA32G00521, AA32G00527, AA32G00534, AA32G00541, AA32G00558, AA32G00559, AA32G00560, AA32G00594, AA32G00611, AA32G00617, AA32G00622, AA32G00630, AA32G00655, AA32G00752, AA32G00834, AA32G00835, AA32G00863,
AA32G00865, AA32G00867, AA32G00916, AA32G00927, AA32G00929, AA32G00938, AA32G00956, AA32G00973, AA32G00978, AA32G01017, AA32G01093, AA32G01094, AA32G01120, AA32G01144, AA32G01147, AA32G01154, AA32G01160, AA32G01195, AA338G00001, AA33G00011, AA33G00038, AA33G00053, AA33G00058, AA33G00086, AA33G00131,
AA33G00146, AA33G00158, AA33G00183, AA33G00192, AA33G00201, AA33G00206, AA33G00210, AA33G00217, AA33G00218, AA33G00224, AA33G00250, AA33G00278, AA33G00279, AA33G00290, AA33G00293, AA33G00299, AA33G00325, AA33G00335, AA33G00336, AA34G00045, AA352G00002, AA35G00025, AA35G00031, AA35G00032, AA35G00072,
AA35G00074, AA35G00075, AA367G00004, AA36G00056, AA36G00058, AA37G00011, AA37G00036, AA37G00051, AA37G00052, AA37G00089, AA37G00124, AA37G00134, AA37G00136, AA37G00148, AA37G00164, AA37G00178, AA37G00185, AA38G00092, AA38G00095, AA38G00096, AA38G00097, AA398G00001, AA399G00002, AA39G00009, AA39G00032,
AA39G00058, AA39G00072, AA39G00101, AA39G00106, AA39G00117, AA39G00118, AA39G00143, AA39G00158, AA39G00180, AA39G00190, AA39G00221, AA39G00231, AA39G00232, AA39G00266, AA39G00275, AA39G00276, AA39G00283, AA39G00367, AA39G00368, AA39G00375, AA39G00384, AA39G00385, AA39G00386, AA39G00397, AA39G00410,
AA39G00421, AA39G00426, AA39G00427, AA39G00443, AA39G00445, AA39G00446, AA39G00455, AA39G00494, AA39G00530, AA39G00548, AA39G00560, AA39G00588, AA39G00591, AA39G00626, AA39G00629, AA39G00644, AA39G00669, AA39G00674, AA39G00707, AA39G00777, AA39G00802, AA39G00806, AA39G00809, AA39G00816, AA3G00003,
AA3G00014, AA3G00015, AA3G00037, AA3G00041, AA3G00055, AA3G00067, AA3G00077, AA3G00113, AA3G00163, AA3G00169, AA3G00229, AA3G00234, AA3G00259, AA3G00263, AA406G00004, AA406G00005, AA40G00055, AA40G00080, AA40G00116, AA40G00139, AA40G00146, AA40G00216, AA40G00221, AA40G00222, AA40G00245,
AA40G00267, AA40G00331, AA40G00371, AA40G00390, AA40G00392, AA40G00395, AA40G00403, AA40G00486, AA40G00568, AA40G00588, AA40G00615, AA40G00623, AA40G00636, AA40G00637, AA40G00658, AA41G00014, AA41G00030, AA41G00047, AA41G00048, AA41G00061, AA420G00005, AA43G00035, AA43G00082, AA44G00012, AA44G00018,
AA44G00066, AA44G00136, AA44G00165, AA44G00201, AA44G00224, AA44G00263, AA44G00293, AA44G00300, AA44G00345, AA44G00359, AA44G00364, AA44G00390, AA44G00419, AA44G00426, AA44G00427, AA44G00428, AA44G00502, AA44G00509, AA44G00514, AA44G00559, AA44G00567, AA44G00569, AA44G00634, AA44G00635, AA44G00636,
AA44G00637, AA44G00638, AA44G00640, AA44G00650, AA44G00661, AA44G00668, AA44G00703, AA44G00727, AA455G00001, AA45G00022, AA45G00030, AA45G00031, AA462G00003, AA466G00003, AA46G00034, AA46G00051, AA46G00079, AA46G00082, AA46G00181, AA46G00182, AA46G00193, AA46G00204, AA47G00033, AA48G00022, AA48G00023,
AA499G00003, AA49G00035, AA49G00051, AA4G00010, AA4G00011, AA4G00019, AA4G00077, AA4G00078, AA4G00100, AA4G00105, AA4G00125, AA4G00126, AA4G00130, AA4G00161, AA4G00164, AA4G00169, AA4G00174, AA4G00176, AA4G00180, AA4G00208, AA4G00226, AA4G00233, AA4G00263, AA4G00275, AA4G00335,
AA503G00002, AA50G00055, AA51G00013, AA52G00028, AA52G00040, AA52G00056, AA53G00001, AA53G00004, AA53G00043, AA53G00082, AA53G00083, AA53G00084, AA53G00085, AA53G00086, AA53G00087, AA53G00088, AA53G00089, AA53G00196, AA53G00203, AA53G00204, AA53G00218, AA53G00224, AA53G00245, AA53G00275, AA53G00282,
AA53G00285, AA53G00316, AA53G00329, AA53G00332, AA53G00392, AA53G00415, AA53G00417, AA53G00418, AA53G00427, AA53G00437, AA53G00440, AA53G00443, AA53G00500, AA53G00570, AA53G00575, AA53G00622, AA53G00630, AA53G00660, AA53G00686, AA53G00717, AA53G00718, AA53G00730, AA53G00811, AA53G00873, AA53G00898,
AA53G00999, AA53G01029, AA53G01037, AA53G01071, AA53G01074, AA53G01106, AA53G01171, AA53G01177, AA53G01221, AA53G01222, AA53G01223, AA53G01224, AA53G01225, AA53G01226, AA53G01227, AA53G01228, AA53G01241, AA53G01242, AA53G01244, AA53G01258, AA53G01259, AA53G01340, AA53G01353, AA53G01390, AA53G01435,
AA54G00059, AA54G00072, AA54G00096, AA54G00103, AA54G00112, AA54G00116, AA54G00121, AA54G00141, AA54G00178, AA54G00194, AA54G00211, AA54G00221, AA54G00244, AA54G00293, AA54G00348, AA54G00351, AA54G00392, AA54G00407, AA55G00003, AA55G00035, AA55G00057, AA55G00060, AA56G00003, AA56G00012, AA578G00001,
AA57G00026, AA57G00085, AA57G00086, AA57G00101, AA57G00102, AA57G00152, AA57G00187, AA57G00196, AA57G00208, AA57G00231, AA57G00241, AA57G00260, AA57G00306, AA57G00363, AA57G00382, AA57G00434, AA57G00500, AA58G00001, AA5G00040, AA5G00093, AA5G00113, AA5G00161, AA5G00198, AA5G00199, AA5G00214,
AA5G00237, AA5G00275, AA60G00006, AA60G00014, AA60G00042, AA60G00079, AA60G00096, AA60G00127, AA60G00134, AA60G00160, AA60G00174, AA60G00175, AA60G00196, AA60G00202, AA60G00203, AA60G00206, AA60G00257, AA60G00258, AA60G00288, AA61G00046, AA61G00072, AA61G00078, AA61G00109, AA61G00123, AA61G00150,
AA61G00170, AA61G00176, AA61G00180, AA61G00286, AA61G00295, AA61G00301, AA61G00318, AA61G00333, AA61G00372, AA61G00403, AA61G00426, AA61G00436, AA61G00453, AA61G00459, AA61G00464, AA61G00489, AA61G00492, AA61G00520, AA61G00526, AA61G00537, AA61G00539, AA61G00553, AA61G00580, AA61G00629, AA61G00635,
AA61G00645, AA61G00655, AA61G00659, AA61G00675, AA61G00686, AA625G00002, AA625G00003, AA62G00001, AA62G00015, AA62G00051, AA62G00074, AA62G00080, AA63G00024, AA63G00027, AA63G00053, AA63G00055, AA64G00004, AA64G00025, AA658G00001, AA65G00028, AA65G00051, AA65G00057, AA65G00060, AA65G00086, AA65G00087,
AA65G00171, AA65G00176, AA65G00177, AA65G00178, AA65G00179, AA65G00180, AA65G00217, AA65G00260, AA65G00291, AA65G00316, AA66G00022, AA679G00002, AA67G00037, AA69G00009, AA69G00030, AA69G00041, AA6G00006, AA6G00052, AA6G00057, AA6G00125, AA6G00127, AA6G00165, AA6G00185, AA6G00220, AA6G00270,
AA6G00304, AA6G00348, AA70G00019, AA71G00001, AA72G00003, AA72G00028, AA73G00003, AA746G00001, AA75G00049, AA76G00024, AA79G00012, AA79G00025, AA79G00036, AA7G00020, AA7G00097, AA804G00001, AA81G00044, AA81G00051, AA81G00062, AA81G00067, AA83G00011, AA83G00021, AA84G00016, AA87G00047, AA87G00049,
AA87G00066, AA87G00076, AA87G00094, AA87G00095, AA87G00112, AA87G00129, AA87G00288, AA87G00289, AA87G00294, AA87G00301, AA87G00317, AA87G00319, AA87G00334, AA87G00338, AA87G00341, AA88G00007, AA88G00014, AA8G00006, AA8G00011, AA8G00058, AA8G00065, AA8G00084, AA8G00093, AA8G00112, AA8G00165,
AA8G00179, AA8G00208, AA8G00212, AA8G00217, AA8G00222, AA8G00230, AA8G00231, AA8G00266, AA8G00279, AA8G00280, AA8G00362, AA8G00363, AA8G00365, AA91G00004, AA91G00005, AA93G00020, AA93G00022, AA93G00030, AA93G00039, AA93G00040, AA93G00051, AA93G00072, AA93G00089, AA93G00096, AA93G00119,
AA93G00123, AA93G00124, AA93G00158, AA93G00187, AA93G00192, AA93G00193, AA93G00205, AA93G00231, AA93G00232, AA93G00237, AA93G00241, AA93G00252, AA94G00018, AA96G00117, AA96G00169, AA96G00170, AA99G00011, AA9G00023, AA9G00033, AA9G00079, AA9G00080, AA9G00093, AA9G00109, AA9G00146, AA9G00175,
AA9G00188, AA9G00205
